Glycogen metabolism in Leptothrix cholodnii SP-6

Class: Glycan biosynthesis. Proteins placed by automatic annotation (unreviewed entries).

Other members. Genes: Lcho_3320 (B1Y2C5)
